Organism: Punica granatum
Source: MapMan bin assignment (PLAZA 5.0)

Genes assigned to this bin (1):
- PGR042G3638

MapMan bin: Protein modification > glycosylation > N-linked glycosylation > complex N-glycan maturation > alpha-1,4-fucosyltransferase
Identifier: 18.1.1.6.10
Parent bin: Protein modification > glycosylation > N-linked glycosylation > complex N-glycan maturation
